EMBL GEMs Polaribacter dokdonensis DSW 5: genome-scale metabolic model of Polaribacter dokdonensis DSW 5
Built automatically with CarveMe from the RefSeq genome (Machado et al. 2018, PMID 30192979).

The model has 1308 reactions, 964 metabolites and 544 genes. Metabolites by compartment: cytosol 703, periplasm 139, extracellular space 122.
The model file names no subsystems; reactions are grouped by the subsystem or pathway that their identifiers have in BiGG, VMH, KEGG or MetaCyc, so a group may be only a fragment of its pathway.

Subsystems (reactions, genes):
- Exchange and demand reactions: 122, 0
- Cell Envelope Biosynthesis: 118, 41
- Cofactor and Prosthetic Group Biosynthesis: 90, 72
- Nucleotide Salvage Pathway: 89, 44
- Glycerophospholipid metabolism: 76, 13
- Transport, Inner Membrane: 69, 18
- Alternate Carbon Metabolism: 60, 44
- Transport, Outer Membrane Porin: 60, 4
- Transport: 42, 24
- Membrane Lipid Metabolism: 42, 23
- Transport, extracellular: 31, 9
- Murein Recycling: 23, 12
- Arginine and proline metabolism: 23, 19
- Purine and Pyrimidine Biosynthesis: 23, 21
- Reactions with no subsystem: 21, 16
- Inorganic Ion Transport and Metabolism: 21, 12
- Methionine Metabolism: 19, 14
- Tyrosine, Tryptophan, and Phenylalanine Metabolism: 19, 20
- Glycolysis / Gluconeogenesis: 19, 20
- Valine, leucine, and isoleucine metabolism: 17, 15
- Lysine metabolism: 16, 10
- Lipopolysaccharide Biosynthesis / Recycling: 15, 11
- Histidine metabolism: 14, 12
- Threonine and Lysine Metabolism: 13, 14
- Cysteine Metabolism: 12, 20
- Citric Acid Cycle: 11, 13
- Oxidative Phosphorylation: 11, 14
- Pentose phosphate pathway: 11, 10
- Transport, Outer Membrane: 10, 4
- Murein Biosynthesis: 10, 4
- Alanine and Aspartate Metabolism: 8, 9
- Folate Metabolism: 8, 4
- Glycine and Serine Metabolism: 8, 9
- Amino acids and related molecules: 8, 5
- 4 hydroxyphenylacetate catabolism: 7, 4
- Lipids: 7, 7
- Anaplerotic Reactions: 7, 9
- Glutamate metabolism: 6, 8
- NAD Metabolism: 6, 6
- Tyrosine metabolism: 5, 4
- Aromatic Compounds Degradation, B Ketoadipate pathway: 5, 2
- Valine, leucine and isoleucine degradation: 5, 3
- Pyruvate metabolism: 4, 3
- Vitamins and Cofactor Biosynthesis: 4, 3
- Pyrimidine metabolism: 4, 3
- Carbohydrates and related molecules: 4, 2
- Nitrogen metabolism: 4, 2
- Riboflavin metabolism: 3, 3
- Nucleotides and nucleic acids: 3, 3
- Lysine biosynthesis: 3, 2
- Nucleotide Metabolism: 3, 3
- Amino Acid Metabolism: 3, 3
- Folate biosynthesis: 3, 2
- Sterol Biosynthesis: 3, 2
- Fatty acid activation: 3, 2
- Fatty Acid Metabolism: 3, 0
- Mannan Metabolism: 3, 1
- Glycine, serine, alanine, and threonine metabolism: 3, 2
- Fatty acid synthesis: 3, 2
- Fatty Acid Degradation: 2, 3
- TCA cycle: 2, 3
- Purine metabolism: 2, 2
- Central Metabolism: 2, 5
- Galactose metabolism: 2, 0
- Methylglyoxal Metabolism: 2, 1
- Glutathione metabolism: 2, 1
- Starch and sucrose metabolism: 2, 2
- Biomass and maintenance functions: 2, 4
- Gluconeogenesis: 2, 1
- Respiration: 2, 1
- Glycogen and sucrose metabolism: 2, 1
- Ubiquinone and other terpenoid-quinone biosynthesis: 1, 1
- Aminosugars metabolism: 1, 0
- IMP Biosynthesis: 1, 2
- Glycerolipid metabolism: 1, 1
- Starch metabolism: 1, 1
- Phenylalanine, tyrosine and tryptophan biosynthesis: 1, 2
- Transport, ABC system: 1, 0
- Alternate Carbon and Nitrogen source, Amines and Polyamines Metabolism: 1, 1
- Glycine, serine and threonine metabolism: 1, 1
- Membrane bioenergetics: 1, 0
- Secondary transporters: 1, 0
- UTP/CTP de novo Synthesis: 1, 1
- Methane metabolism: 1, 2
- Energy Metabolism: 1, 0
- Membrane Metabolism: 1, 0
- Putative Transporters: 1, 0
- Glycogen Metabolism: 1, 1
- Glyoxylate and dicarboxylate metabolism: 1, 0
- Calvin cycle/Pentose phosphate pathway: 1, 0
- Other Amino Acid Metabolism: 1, 1
- Butanoate metabolism: 1, 2
- Terpenoid backbone biosynthesis: 1, 1
- Citrate cycle (TCA cycle): 1, 1
- Fatty acid elongation: 1, 2
- Respiratory chain: 1, 1
- Laminarine Metabolism: 1, 1
- Fructose and mannose metabolism: 1, 1
- 1 2 Propanediol Catabolism: 1, 0
- Other: 1, 0
- Nitrite metabolism: 1, 1
- Redox Metabolism: 1, 1
- Vitamin B6 metabolism: 1, 1
- Pyridoxine Metabolism: 1, 1
- Alternate Carbon source: 1, 0
- Nucleotides: 1, 2
- Alanine, aspartate and glutamate metabolism: 1, 1
- Sulfur metabolism: 1, 2
- Lipopolysaccharide biosynthesis: 1, 1
- Cofactor and Prosthetic Group Metabolism: 1, 4
- Tryptophan metabolism: 1, 1
- Aminosugar metabolism: 1, 1

Biomass reaction Biomass reaction: 0.000215957 10-Formyltetrahydrofolate + 0.497466 L-Alanine + 0.000215957 S-Adenosyl-L-methionine + 0.286451 L-Arginine + 0.233442 L-Asparagine + 0.233442 L-Aspartate + 52.4155 ATP + 0.00504062 Calcium + 0.00504062 Chloride + 0.000557809 Coenzyme A + 9.68419e-05 Co2+ + 0.129292 CTP + 0.000686609 Cu2+ + 0.0886878 L-Cysteine + 0.0253397 DATP + 0.0261638 DCTP + 0.0261638 DGTP + 0.0253397 DTTP + 0.000215957 Flavin adenine dinucleotide oxidized + 0.00650293 Fe2+ + 0.00756142 Fe3+ + 0.254849 L-Glutamine + 0.254849 L-Glutamate + 0.59329 Glycine + 0.208303 GTP + 47.0666 H2O + 0.0917461 L-Histidine + 0.281354 L-Isoleucine + 0.189029 Potassium + 0.436303 L-Leucine + 0.332324 L-Lysine + 0.148832 L-Methionine + 0.00840103 Magnesium + 0.000215957 5,10-Methylenetetrahydrofolate + 0.000669178 Mn2+ + 9.68419e-05 Menaquinol 8 + 0.00177318 Nicotinamide adenine dinucleotide + 0.000432883 Nicotinamide adenine dinucleotide phosphate + 0.179414 L-Phenylalanine + 0.214074 L-Proline + 0.000215957 Pyridoxal 5'-phosphate + 0.000215957 Riboflavin + 0.208977 L-Serine + 0.004201 Sulfate + 0.000215957 5,6,7,8-Tetrahydrofolate + 0.000215957 Thiamine diphosphate + 0.245675 L-Threonine + 0.0550478 L-Tryptophan + 0.133541 L-Tyrosine + 0.0968419 Undecaprenyl-diphospho-N-acetylmuramoyl-(N-acetylglucosamine)-L-ala-D-glu-meso-2,6-diaminopimeloyl-D-ala-D-ala + 0.139553 UTP + 0.409798 L-Valine + 0.000330231 Zinc => 52.2462 ADP + 52.2462 H+ + 52.242 Phosphate + 0.749462 Diphosphate